A KEGG organism pathway
Organism: Xanthomonas albilineans (Prokaryotes > Bacteria > other Gammaproteobacteria > Xanthomonas)
Projected from a reference pathway through KEGG orthologs, so not all of it need apply to this organism.

Reactions:
  Vanillate => 3,4-Dihydroxybenzoate. Vanillate + Oxygen + NADH + H+ <=> 3,4-Dihydroxybenzoate + NAD+ + H2O + Formaldehyde (R05274, EC 1.14.13.82). Catalysed by vanillate monooxygenase: vanA (XALC_3034); vanillate monooxygenase ferredoxin subunit: vanB (XALC_3036).
  4-Hydroxybenzaldehyde => 4-Hydroxybenzoate. 4-Hydroxybenzaldehyde + NAD+ + H2O <=> 4-Hydroxybenzoate + NADH + H+ (R01293, EC 1.2.1.28). Catalysed by benzaldehyde dehydrogenase (NAD): XALC_3040.
  Benzaldehyde => Benzoate. Benzaldehyde + NAD+ + H2O <=> Benzoate + NADH + H+ (R01419, EC 1.2.1.28). Catalysed by benzaldehyde dehydrogenase (NAD): XALC_3040.

This pathway is Aminobenzoate degradation - Xanthomonas albilineans.
KEGG pathway xal00627
Class: Metabolism > Xenobiotics biodegradation and metabolism
